One subsystem of EMBL GEMs Dethiosulfovibrio salsuginis USBA 82, a genome-scale metabolic model of Dethiosulfovibrio salsuginis USBA 82: 56 reactions and 53 genes.
The model file names no subsystems; reactions are grouped by the subsystem or pathway that their identifiers have in BiGG, VMH, KEGG or MetaCyc, so a group may be only a fragment of its pathway.

1. 2 Phosphoglycolate transport inout via proton symport
   H+ [extracellular space] + 2-Phosphoglycolate [extracellular space] <=> 2-Phosphoglycolate [cytosol] + H+ [cytosol]

2. 3  AMP transport inout via proton symport
   3'-AMP [extracellular space] + H+ [extracellular space] <=> H+ [cytosol] + 3'-AMP [cytosol]

3. 3  CMP transport in via proton symport
   3'-cmp [extracellular space] + H+ [extracellular space] <=> H+ [cytosol] + 3'-cmp [cytosol]

4. Guanosine 3  phsophate transport inout via proton symport
   3'-GMP [extracellular space] + H+ [extracellular space] <=> H+ [cytosol] + 3'-GMP [cytosol]

5. 3  UMP transport in via proton symport
   3'-UMP [extracellular space] + H+ [extracellular space] <=> H+ [cytosol] + 3'-UMP [cytosol]

6. 6 Phospho D gluconate transport inout via proton symport
   H+ [extracellular space] + 6-Phospho-D-gluconate [extracellular space] <=> 6-Phospho-D-gluconate [cytosol] + H+ [cytosol]

7. 4 aminobenzoate extracellular to cytosol
   4-Aminobenzoate [extracellular space] <=> 4-Aminobenzoate [cytosol]

8. L-alanine transport via ABC system
   ATP [cytosol] + H2O [cytosol] + L-Alanine [extracellular space] => ADP [cytosol] + L-Alanine [cytosol] + H+ [cytosol] + Phosphate [cytosol]
   Genes: WP_085544128.1 and WP_085544129.1 and WP_085544130.1 and WP_085544131.1 and WP_085544132.1

9. L asparagine reversible transport via proton symport
   L-Asparagine [extracellular space] + H+ [extracellular space] <=> L-Asparagine [cytosol] + H+ [cytosol]

10. L aspartate reversible transport via proton symport
   L-Aspartate [extracellular space] + H+ [extracellular space] <=> L-Aspartate [cytosol] + H+ [cytosol]
   Genes: WP_085545458.1

11. Calcium efflux  via ABC system, EC 3.6.3, 3.6.3.8
   ATP [cytosol] + Calcium [cytosol] + H2O [cytosol] => ADP [cytosol] + H+ [cytosol] + Phosphate [cytosol] + Calcium [extracellular space]
   Genes: WP_085543704.1

12. Cadminum transport out via antiport
   Cadmium [cytosol] + H+ [extracellular space] + Potassium [extracellular space] => H+ [cytosol] + Potassium [cytosol] + Cadmium [extracellular space]
   Genes: WP_085545592.1

13. D-alanine transport via proton symport
   D-Alanine [extracellular space] + H+ [extracellular space] <=> D-Alanine [cytosol] + H+ [cytosol]
   Genes: WP_085544080.1 or WP_085544173.1 or WP_085545697.1

14. Dipeptide transport via ABC system  cgly
   ATP [cytosol] + H2O [cytosol] + Cys-Gly [extracellular space] => ADP [cytosol] + Cys-Gly [cytosol] + H+ [cytosol] + Phosphate [cytosol]
   Genes: WP_085544724.1 and WP_085544725.1 and WP_085544726.1 and WP_085544727.1

15. D-serine transport via proton symport
   H+ [extracellular space] + D-Serine [extracellular space] <=> H+ [cytosol] + D-Serine [cytosol]
   Genes: WP_085544080.1

16. Iron (II) transport via ABC system
   ATP [cytosol] + H2O [cytosol] + Fe2+ [extracellular space] => ADP [cytosol] + Fe2+ [cytosol] + H+ [cytosol] + Phosphate [cytosol]
   Genes: WP_085543351.1 or WP_085545125.1 or (WP_085545125.1 and WP_085545126.1)

17. Iron  III  dicitrate transport via ABC system
   ATP [cytosol] + H2O [cytosol] + 2 Citrate [extracellular space] + Fe3+ [extracellular space] => ADP [cytosol] + 2 Citrate [cytosol] + Fe3+ [cytosol] + H+ [cytosol] + Phosphate [cytosol]
   Genes: (WP_085545313.1 and WP_085545314.1) or (WP_085543605.1 and WP_085543606.1 and WP_085545107.1) or (WP_085543605.1 and WP_085545107.1 and WP_085545108.1) or (WP_085543606.1 and WP_085545107.1 and WP_085545109.1) or (WP_085545107.1 and WP_085545108.1 and WP_085545109.1)

18. Formate transport in via proton symport
   Formate [extracellular space] + H+ [extracellular space] => Formate [cytosol] + H+ [cytosol]
   Genes: WP_085545586.1

19. D-fructose transport via PEP:Pyr PTS
   Phosphoenolpyruvate [cytosol] + D-Fructose [extracellular space] => D-Fructose 1-phosphate [cytosol] + Pyruvate [cytosol]

20. D-galactose transport via ABC system, EC 3.6.3.17
   ATP [cytosol] + H2O [cytosol] + D-Galactose [extracellular space] => ADP [cytosol] + D-Galactose [cytosol] + H+ [cytosol] + Phosphate [cytosol]
   Genes: WP_085545415.1

21. Galactitol transport via PEP:Pyr PTS
   Phosphoenolpyruvate [cytosol] + Galactitol [extracellular space] => Galactitol 1-phosphate [cytosol] + Pyruvate [cytosol]

22. D-galacturonate transport via proton symport, reversible
   D-Galacturonate [extracellular space] + H+ [extracellular space] <=> D-Galacturonate [cytosol] + H+ [cytosol]
   Genes: WP_085544504.1

23. D-glucuronate transport via proton symport, reversible
   D-Glucuronate [extracellular space] + H+ [extracellular space] <=> D-Glucuronate [cytosol] + H+ [cytosol]
   Genes: WP_085544504.1

24. L-glutamate transport via ABC system, EC 3.6.3.21
   ATP [cytosol] + H2O [cytosol] + L-Glutamate [extracellular space] => ADP [cytosol] + L-Glutamate [cytosol] + H+ [cytosol] + Phosphate [cytosol]
   Genes: WP_085543556.1 and WP_085544746.1

25. L glutamate transport via proton symport  reversible
   L-Glutamate [extracellular space] + H+ [extracellular space] <=> L-Glutamate [cytosol] + H+ [cytosol]
   Genes: WP_085544514.1 or WP_085545458.1

26. Na+/glutamate symport
   L-Glutamate [extracellular space] + Sodium [extracellular space] => L-Glutamate [cytosol] + Sodium [cytosol]
   Genes: WP_085544514.1 or WP_085545458.1

27. Glycine betaine transport via proton symport, reversible
   Glycine betaine [extracellular space] + H+ [extracellular space] <=> Glycine betaine [cytosol] + H+ [cytosol]
   Genes: WP_085544073.1 or WP_085544412.1

28. Hexadecanoate transport via proton symport
   H+ [periplasm] + Hexadecanoate (n-C16:0) [periplasm] => H+ [cytosol] + Hexadecanoate (n-C16:0) [cytosol]

29. Indoleacetaldehyde transport  extracellular
   Indole 3 acetaldehyde [cytosol] <=> Indole 3 acetaldehyde [extracellular space]

30. L-isoleucine transport via ABC system
   ATP [cytosol] + H2O [cytosol] + L-Isoleucine [extracellular space] => ADP [cytosol] + H+ [cytosol] + L-Isoleucine [cytosol] + Phosphate [cytosol]
   Genes: WP_085544128.1 and WP_085544129.1 and WP_085544130.1 and WP_085544131.1 and WP_085544132.1

31. L-leucine transport via ABC system
   ATP [cytosol] + H2O [cytosol] + L-Leucine [extracellular space] => ADP [cytosol] + H+ [cytosol] + L-Leucine [cytosol] + Phosphate [cytosol]
   Genes: WP_085544128.1 and WP_085544129.1 and WP_085544130.1 and WP_085544131.1 and WP_085544132.1

32. Malate HNa lactate antiporter
   L-Lactate [cytosol] + Sodium [cytosol] + 2 H+ [extracellular space] + L-Malate [extracellular space] => 2 H+ [cytosol] + L-Malate [cytosol] + L-Lactate [extracellular space] + Sodium [extracellular space]
   Genes: WP_085543777.1

33. Namalate symporter
   L-Malate [extracellular space] + Sodium [extracellular space] => L-Malate [cytosol] + Sodium [cytosol]
   Genes: WP_085544631.1

34. Maltose transport via ABC system, EC 3.6.3.19
   ATP [cytosol] + H2O [cytosol] + Maltose [extracellular space] => ADP [cytosol] + H+ [cytosol] + Maltose [cytosol] + Phosphate [cytosol]

35. Magnesium transport in/out via permease (no H+)
   Magnesium [extracellular space] => Magnesium [cytosol]
   Genes: WP_085545308.1 or WP_085545632.1

36. Manganese transport in via proton symport
   H+ [extracellular space] + Mn2+ [extracellular space] => H+ [cytosol] + Mn2+ [cytosol]
   Genes: WP_085543740.1

37. Methanesulfonate transport via ABC system
   ATP [cytosol] + H2O [cytosol] + Methanesulfonate [extracellular space] => ADP [cytosol] + H+ [cytosol] + Methanesulfonate [cytosol] + Phosphate [cytosol]
   Genes: WP_085543787.1 and WP_085544357.1 and WP_085545535.1

38. Sodium proton antiporter (H:NA is 2)
   Sodium [cytosol] + 2 H+ [extracellular space] => 2 H+ [cytosol] + Sodium [extracellular space]
   Genes: WP_085544058.1

39. Nickel transport via ABC system, EC 3.6.3.24
   ATP [cytosol] + H2O [cytosol] + Nickel [extracellular space] => ADP [cytosol] + H+ [cytosol] + Nickel [cytosol] + Phosphate [cytosol]

40. O-antigen unit (O5) translocase
   H+ [periplasm] + Undecaprenyl diphosphate galactose-rhamnose-mannose-abequose-acetyl [cytosol] => H+ [cytosol] + Undecaprenyl diphosphate galactose-rhamnose-mannose-abequose-acetyl [periplasm]

41. O-antigen unit (O5) translocase
   Undecaprenyl diphosphate galactose-rhamnose-mannose-abequose-acetyl [periplasm] => Undecaprenyl diphosphate galactose-rhamnose-mannose-abequose-acetyl [extracellular space]

42. Octadecanoate transport via proton symport
   H+ [periplasm] + Octadecanoate (n-C18:0) [periplasm] => H+ [cytosol] + Octadecanoate (n-C18:0) [cytosol]

43. Octadecenoate transport via proton symport
   H+ [periplasm] + Octadecenoate (n-C18:1) [periplasm] => H+ [cytosol] + Octadecenoate (n-C18:1) [cytosol]

44. PACt2r
   H+ [extracellular space] + Phenylacetic acid [extracellular space] <=> H+ [cytosol] + Phenylacetic acid [cytosol]

45. Phosphate transport via ABC system, EC 3.6.3.27
   ATP [cytosol] + H2O [cytosol] + Phosphate [extracellular space] => ADP [cytosol] + H+ [cytosol] + 2 Phosphate [cytosol]
   Genes: WP_085544791.1 or (WP_085544791.1 and WP_085544792.1 and WP_085544793.1 and WP_085544794.1)

46. Phosphate transport in/out via three Na+ symporter
   3 Sodium [extracellular space] + Phosphate [extracellular space] => 3 Sodium [cytosol] + Phosphate [cytosol]
   Genes: WP_085543818.1

47. Riboflavin transport in via proton symport
   H+ [extracellular space] + Riboflavin [extracellular space] => H+ [cytosol] + Riboflavin [cytosol]
   Genes: WP_085545604.1

48. Sulfate transport in via proton symport
   H+ [extracellular space] + Sulfate [extracellular space] => H+ [cytosol] + Sulfate [cytosol]
   Genes: WP_085545755.1

49. Sulfur diffusion
   Sulfur [extracellular space] <=> Sulfur [cytosol]
   Genes: none (spontaneous)

50. Uracil transport in via proton symport
   H+ [extracellular space] + Uracil [extracellular space] => H+ [cytosol] + Uracil [cytosol]
   Genes: WP_085544765.1

51. Urate permease
   H+ [extracellular space] + Urate [extracellular space] <=> H+ [cytosol] + Urate [cytosol]
   Genes: WP_085544765.1

52. L-valine transport via ABC system
   ATP [cytosol] + H2O [cytosol] + L-Valine [extracellular space] => ADP [cytosol] + H+ [cytosol] + Phosphate [cytosol] + L-Valine [cytosol]
   Genes: WP_085544128.1 and WP_085544129.1 and WP_085544130.1 and WP_085544131.1 and WP_085544132.1

53. Xanthine transport in via proton symport
   H+ [extracellular space] + Xanthine [extracellular space] => H+ [cytosol] + Xanthine [cytosol]
   Genes: WP_085544765.1

54. Zinc transport out via antiport
   Zinc [cytosol] + H+ [extracellular space] + Potassium [extracellular space] => H+ [cytosol] + Potassium [cytosol] + Zinc [extracellular space]
   Genes: WP_085545592.1

55. Cobalt transport via ABC system
   ATP [cytosol] + H2O [cytosol] + Co2+ [extracellular space] => ADP [cytosol] + Co2+ [cytosol] + H+ [cytosol] + Phosphate [cytosol]
   Genes: WP_085543964.1 and WP_085543965.1 and WP_085543966.1

56. Cobalt (Co+2) transport via diffusion (extracellular to cytoplasm)
   Co2+ [cytosol] <=> Co2+ [extracellular space]
   Genes: WP_085545308.1

Subsystem: Transport